Metabolic network seed_Seed177416_3 of Francisella tularensis subsp. tularensis (strain SCHU S4 / Schu 4): one group of reactions.

- 2-Phospho-4-(cytidine 5'-diphospho)-2-C-methyl-D-erythritol CMP-lyase (cyclizing) (rxn03910): CMP + 2-C-methyl-D-erythritol 2,4-cyclic diphosphate <=> 4-CDP-2-C-methyl-D-erythritol 2-phosphate [cytoplasm]. Genes: peg.1211

Group: Lyases: phosphorus-oxygen lyases (EC 4.6)
